A KEGG organism pathway
Organism: Singulisphaera photorubra (Prokaryotes > Bacteria > Planctomycetota > Singulisphaera)
Projected from a reference pathway through KEGG orthologs, so not all of it need apply to this organism.
Only part of this genome's gene assignments is listed here.

## Reactions
  epsilon-Caprolactone => 6-Hydroxyhexanoic acid. epsilon-Caprolactone + H2O <=> 6-Hydroxyhexanoic acid (R03751, EC 3.1.1.17). Catalysed by gluconolactonase: V5E97_24120.

Name of this pathway: Caprolactam degradation - Singulisphaera photorubra
KEGG pathway sing00930
Class: Metabolism > Xenobiotics biodegradation and metabolism
